A KEGG organism pathway
Organism: Actinobacteria bacterium (Prokaryotes > Bacteria > Actinomycetota > unclassified Actinomycetes)
Derived from the reference map by orthology, which does not show that the pathway is active here.
Only part of this genome's gene assignments is listed here.

Reactions
- Dhurrin => (S)-4-Hydroxymandelonitrile. Dhurrin + H2O <=> (S)-4-Hydroxymandelonitrile + beta-D-Glucose (R10035, EC 3.2.1.21). Catalysed by beta-glucosidase: IMCC26256_111541; beta-glucosidase: IMCC26256_111571, IMCC26256_112016.
- Glycine <=> L-Serine. 5,10-Methylenetetrahydrofolate + Glycine + H2O <=> Tetrahydrofolate + L-Serine (R00945, EC 2.1.2.1). Catalysed by glycine hydroxymethyltransferase: IMCC26256_111689.
- Prunasin => Mandelonitrile. Prunasin + H2O <=> Mandelonitrile + D-Glucose (R02558, EC 3.2.1.21). Catalysed by beta-glucosidase: IMCC26256_111541; beta-glucosidase: IMCC26256_111571, IMCC26256_112016.
- Amygdalin => Prunasin. Prunasin + D-Glucose <=> Amygdalin + H2O (R02985, EC 3.2.1.21). Catalysed by beta-glucosidase: IMCC26256_111541; beta-glucosidase: IMCC26256_111571, IMCC26256_112016.
- Lotaustralin => (2R)-2-Hydroxy-2-methylbutanenitrile. Lotaustralin + H2O <=> (2R)-2-Hydroxy-2-methylbutanenitrile + beta-D-Glucose (R10039, EC 3.2.1.21). Catalysed by beta-glucosidase: IMCC26256_111541; beta-glucosidase: IMCC26256_111571, IMCC26256_112016.
- Linamarin => Acetone cyanohydrin. Linamarin + H2O <=> Acetone cyanohydrin + beta-D-Glucose (R10040, EC 3.2.1.21). Catalysed by beta-glucosidase: IMCC26256_111541; beta-glucosidase: IMCC26256_111571, IMCC26256_112016.

Name of this pathway: Cyanoamino acid metabolism - Actinobacteria bacterium
KEGG pathway abai00460
Class: Metabolism > Metabolism of other amino acids
